AGORA2 Salmonella enterica subsp enterica serovar Agona str 01 O 05: Aminobenzoate degradation
Organism: Salmonella enterica subsp enterica serovar Agona str 01 O 05
9 reactions and 11 genes.

reaction | equation | compartment | EC | gene rule | PMID
4 hydroxybenzoate carboxy lyase phenol forming | 4-hydroxybenzoate + H+ <=> CO2 + Phenol | cytosol | - | SA01_RS18535 | -
Aryl dialkyl phosphate hydrolase | Aryl dialkyl phosphate + H2O <=> Dialkyl phosphate + H+ + Phenol | cytosol | - | SA01_RS16550 or WP_001079739.1 | -
4-Nitrophenyl phosphate phosphohydrolase | 4-nitrophenyl phosphate(2-) + H2O => H+ + phosphate + 4-Hydroxynitrobenzene, p-Nitrophenol | cytosol | 3.1.3.1, 3.1.3.2, 3.1.3.41 | WP_000985574.1 or WP_000217910.1 | -
ATP:anthranilate N-adenylyltransferase | anthranilate + ATP <=> N-Adenylylanthranilate + Diphosphate | cytosol | - | SA01_RS26840 | -
4-aminobenzoate,NADPH:oxygen oxidoreductase (1-hydroxylating, decarboxylating) | 4-Aminobenzoate + 2 H+ + NADPH + O2 => 4-Aminophenol + CO2 + H2O + NADP+ | cytosol | - | SA01_RS19190 | -
4-aminobenzoate,NADH:oxygen oxidoreductase (1-hydroxylating, decarboxylating) | 4-Aminobenzoate + 2 H+ + NADH + O2 => 4-Aminophenol + CO2 + H2O + NAD+ | cytosol | - | SA01_RS19190 | -
Acylamide aminohydrolase | Benzamide + H2O => benzoate + Ammonium | cytosol | 3.5.1.4 | SA01_RS25010 | -
Dihydrophloroglucinol hydrolase | Dihydrophloroglucinol + H2O <=> 3-Hydroxy-5-oxohexanoate + H+ | cytosol | - | SA01_RS20765 or WP_001098923.1 | -
Mandelonitrile benzaldehyde-lyase | Benzaldehyde cyanohydrin <=> Benzaldehyde + hydrogen cyanide | cytosol | - | WP_001186148.1 | -